# Lipopolysaccharide biosynthesis - Streptomyces sp. NL15-2K
KEGG pathway kbu00540
Organism: Streptomyces sp. NL15-2K (Prokaryotes > Bacteria > Actinomycetota > Streptomyces)
Derived from the reference map by orthology, which does not show that the pathway is active here.
Class: Metabolism > Glycan biosynthesis and metabolism

Lipopolysaccharide (LPS) is the major component of the outer membrane of Gram-negative bacteria consisting of three domains: a hydrophobic anchor called lipid A, a non-repeating core oligosaccharide (OS) and a repetitive glycan polymer called O-antigen or O-polysaccharide (O-PS). The enzymes for the biosynthesis of lipid A are well conserved among Gram-negative bacterial species. The core OS connecting lipid A with O-antigen is divided into inner and outer parts. Five core types, K-12 and R1-R4, are identified in Escherichia coli, with the common inner part composed of Kdo (ketodeoxyoctulosonic acid) and Hep (heptose) residues and the outer part made of various sugar residues. O-antigen is the most variable part used for serotyping of pathogenic Escherichia coli, where about 170 types are known. All three domains are involved in toxicity, pathogenicity, antimicrobial resistance and other activities.

## Reactions
Sedoheptulose 7-phosphate <=> D-glycero-beta-D-manno-Heptose 7-phosphate (R05645, EC 5.3.1.28). Catalysed by D-sedoheptulose 7-phosphate isomerase: Q4V64_41280.
D-glycero-beta-D-manno-Heptose 7-phosphate => D-glycero-beta-D-manno-Heptose 1,7-bisphosphate. ATP + D-glycero-beta-D-manno-Heptose 7-phosphate <=> ADP + D-glycero-beta-D-manno-Heptose 1,7-bisphosphate (R05646, EC 2.7.1.167). Catalysed by D-beta-D-heptose 7-phosphate kinase / D-beta-D-heptose 1-phosphate adenosyltransferase: rfaE2 (Q4V64_41285).
D-glycero-beta-D-manno-Heptose 1,7-bisphosphate => D-glycero-beta-D-manno-Heptose 1-phosphate. D-glycero-beta-D-manno-Heptose 1,7-bisphosphate + H2O <=> D-glycero-beta-D-manno-Heptose 1-phosphate + Orthophosphate (R05647, EC 3.1.3.82). Catalysed by D-glycero-D-manno-heptose 1,7-bisphosphate phosphatase: Q4V64_41260.
D-glycero-beta-D-manno-Heptose 1-phosphate => ADP-D-glycero-beta-D-manno-heptose. ATP + D-glycero-beta-D-manno-Heptose 1-phosphate <=> Diphosphate + ADP-D-glycero-beta-D-manno-heptose (R05644, EC 2.7.7.70). Catalysed by D-beta-D-heptose 7-phosphate kinase / D-beta-D-heptose 1-phosphate adenosyltransferase: rfaE2.
Sedoheptulose 7-phosphate <=> D-glycero-alpha-D-manno-Heptose 7-phosphate (R09769, EC 5.3.1.28). Catalysed by D-sedoheptulose 7-phosphate isomerase: Q4V64_41280.
D-glycero-alpha-D-manno-Heptose 1,7-bisphosphate => D-glycero-alpha-D-manno-Heptose 1-phosphate. D-glycero-alpha-D-manno-Heptose 1,7-bisphosphate + H2O <=> D-glycero-alpha-D-manno-Heptose 1-phosphate + Orthophosphate (R09771, EC 3.1.3.83). Catalysed by D-glycero-D-manno-heptose 1,7-bisphosphate phosphatase: Q4V64_41260.
